Carbohydrate-active enzymes of one genome, by CAZy family (locus or protein name [GenBank protein]).
Glycoside Hydrolases (GH) in 14 proteins; GlycosylTransferases (GT) in 49 proteins; Carbohydrate Esterases (CE) in 1 proteins; Carbohydrate-Binding Modules (CBM) in 6 proteins

GH3 (1): ACO1J9_07030 [XSB04471.1]
GH5 (1): ACO1J9_18445 [XSB04624.1]
GH13 (1): ACO1J9_11365 [XSB01749.1]
GH18 (2): ACO1J9_08520 [XSB04398.1]; ACO1J9_15150 [XSB02433.1]
GH23 (2): ACO1J9_14065 [XSB02242.1]; ACO1J9_18745 [XSB04680.1]
GH25 (1): ACO1J9_05360 [XSB03812.1]
GH36 (1): ACO1J9_05710 [XSB03880.1]
GH42 (1): ACO1J9_00155 [XSB02880.1]
GH102 (1): ACO1J9_15875 [XSB02559.1]
GH171 (2): ACO1J9_09345 [XSB01386.1]; ACO1J9_15085 [XSB02422.1]
GHnc (1): ACO1J9_17115 [XSB02791.1]
GT2 (17): ACO1J9_10500 [XSB01586.1]; ACO1J9_06480 [XSB04017.1]; ACO1J9_10540 [XSB01594.1]; ACO1J9_14760 [XSB02363.1]; ACO1J9_02305 [XSB03269.1]; ACO1J9_09465 [XSB01406.1]; ACO1J9_10800 [XSB01642.1]; ACO1J9_14690 [XSB02351.1]; ACO1J9_09550 [XSB01420.1]; ACO1J9_10545 [XSB01595.1]; ACO1J9_05140 [XSB03772.1]; ACO1J9_10645 [XSB01613.1]; ACO1J9_10510 [XSB01588.1]; ACO1J9_10505 [XSB01587.1]; ACO1J9_05485 [XSB03837.1]; ACO1J9_09060 [XSB01333.1]; ACO1J9_10535 [XSB01593.1]
GT4 (11): ACO1J9_08090 [XSB04316.1]; ACO1J9_18285 [XSB04594.1]; ACO1J9_10615 (fragment) [XSB04510.1]; ACO1J9_08680 [XSB01264.1]; ACO1J9_10590 [XSB01604.1]; ACO1J9_17005 [XSB02771.1]; ACO1J9_02980 [XSB03392.1]; ACO1J9_03140 [XSB03422.1]; ACO1J9_01035 [XSB03040.1]; ACO1J9_01045 [XSB03042.1]; ACO1J9_01040 [XSB03041.1]
GT9 (2): ACO1J9_08675 [XSB04424.1]; ACO1J9_06565 [XSB04034.1]
GT19 (1): ACO1J9_12825 (LpxB) [XSB02016.1]
GT26 (1): ACO1J9_09490 [XSB01408.1]
GT28 (1): ACO1J9_09245 [XSB01366.1]
GT30 (1): ACO1J9_11315 [XSB01739.1]
GT51 (6): ACO1J9_15995 [XSB02583.1]; ACO1J9_13160 [XSB02074.1]; ACO1J9_08610 (PbpC) [XSB04485.1]; ACO1J9_13025 [XSB02050.1]; ACO1J9_02740 [XSB03348.1]; ACO1J9_12310 [XSB01923.1]
GT89 (2): ACO1J9_09530 [XSB01416.1]; ACO1J9_17770 [XSB04772.1]
GT119 (2): ACO1J9_06315 (RodA) [XSB03988.1]; ACO1J9_09250 [XSB01367.1]
GT121 (2): ACO1J9_08690 [XSB04487.1]; ACO1J9_09065 [XSB01334.1]
GTnc (3): ACO1J9_18280 [XSB04593.1]; ACO1J9_10570 [XSB01600.1]; ACO1J9_10560 [XSB01598.1]
CE11 (1): ACO1J9_08120 (LpxC) [XSB04322.1]
CBM50 (4): ACO1J9_16810 [XSB02734.1]; ACO1J9_07795 [XSB04479.1]; ACO1J9_05030 [XSB03754.1]; ACO1J9_01380 [XSB03100.1]
CBM50+CBM50 (1): ACO1J9_13035 [XSB02052.1]
CBMnc (1): ACO1J9_09860 [XSB01473.1]

Together, these records describe Leptospira interrogans serovar Copenhageni USDA ICL-020.